Organism: Planctopirus ephydatiae. Proteins placed by automatic annotation (unreviewed entries).

Member: 6-carboxytetrahydropterin synthase (EC 4.1.2.50). Genes: queD_1 (Spb1_06680, A0A518GJM9), queD_2 (Spb1_31910, A0A518GRM8)
  7,8-dihydroneopterin 3'-triphosphate + H2O = 6-carboxy-5,6,7,8-tetrahydropterin + triphosphate + acetaldehyde + 2 H(+) [RHEA:27966]
Member: 7-carboxy-7-deazaguanine synthase (EC 4.3.99.3). Genes: queE (Spb1_27660, A0A518GQR3)
  6-carboxy-5,6,7,8-tetrahydropterin + H(+) = 7-carboxy-7-carbaguanine + NH4(+) [RHEA:27974]
Member: 7-cyano-7-deazaguanine synthase (EC 6.3.4.20). Genes: queC (Spb1_27650, A0A518GQF6)
  7-carboxy-7-carbaguanine + NH4(+) + 2 ATP = 7-cyano-7-carbaguanine + 2 AMP + 2 diphosphate + 2 H(+) [RHEA:27982]

Pathway: 7-cyano-7-deazaguanine biosynthesis (purine metabolism) in Planctopirus ephydatiae.
